MapMan bin: Nucleotide metabolism > deoxynucleotides > salvage pathway > multisubstrate deoxyribonucleoside kinase (TK2)
Species: Citrus clementina
Database: MapMan bin assignment (PLAZA 5.0)
Identifier: 6.3.2.2
Parent bin: Nucleotide metabolism > deoxynucleotides > salvage pathway

Genes assigned to this bin (1):
- LOC18041664 (uncharacterized LOC18041664)
